3-deoxy-D-manno-octulosonate biosynthesis in Afipia broomeae ATCC 49717

Class: Carbohydrate biosynthesis. Proteins placed by automatic annotation (unreviewed entries).

Sub-pathway: 3-deoxy-D-manno-octulosonate from D-ribulose 5-phosphate
Step 2 of 3: 3-deoxy-8-phosphooctulonate synthase (EC 2.5.1.55). Genes: kdsA (HMPREF9695_01988, K8PIE8)
  D-arabinose 5-phosphate + phosphoenolpyruvate + H2O = 3-deoxy-alpha-D-manno-2-octulosonate-8-phosphate + phosphate [RHEA:14053]
